Path2Models BMID000000141879: Terpenoid backbone biosynthesis
Organism: Psychrobacter cryohalolentis (strain K5)
18 reactions and 24 genes.
The model assigns no subsystems; reactions are grouped by the KEGG pathway of their KEGG reaction, so a group may be only a fragment of its pathway. Arrows are two-way because the pipeline did not curate directions.

reaction | equation | compartment | EC | gene rule | PMID
Acetyl-CoA:acetyl-CoA C-acetyltransferase | CoA + acetoacetyl-CoA(4-) <-> 2 acetyl-CoA(4-) | intracellular | 2.3.1.16, 2.3.1.9 | PCRYO_RS01455 [Pcryo_0278] or PCRYO_RS05500 [Pcryo_1068] or PCRYO_RS06340 [Pcryo_1236] or pcaF [Pcryo_1260] or PCRYO_RS07845 [Pcryo_1538] | -
1-Deoxy-D-xylulose-5-phosphate pyruvate-lyase (carboxylating) | H(+) + pyruvate + D-glyceraldehyde 3-phosphate <-> CO(2) + 1-deoxy-D-xylulose 5-phosphate(2-) | intracellular | 2.2.1.7 | dxs [Pcryo_0245] or MetaCyc_GHE9_252_MONOMER | -
1-Deoxy-D-xylulose-5-phosphate isomeroreductase | H(+) + NADPH + 1-deoxy-D-xylulose 5-phosphate(2-) <-> 2-C-methyl-D-erythritol 4-phosphate(2-) + NADP(+) | intracellular | 1.1.1.267 | ispC [Pcryo_1710] or MetaCyc_GHE9_1745_MONOMER | -
CTP: 2-C-Methyl-D-erythritol 4-phosphate cytidylyltransferase | H(+) + diphosphate(3-) + 4-CDP-2-C-methyl-D-erythritol(2-) <-> H(+) + 2-C-methyl-D-erythritol 4-phosphate(2-) + CTP(3-) | intracellular | 2.7.7.60 | PCRYO_RS09555 [Pcryo_1868] or MetaCyc_GHE9_1910_MONOMER | -
dimethyallyl diphosphate:NADP+ oxidoreductase | Dimethylallyl diphosphate + H2O + NADP(+) <-> H(+) + NADPH + 1-hydroxy-2-methyl-2-(E)-butenyl 4-diphosphate | intracellular | 1.17.1.2 | ispH [Pcryo_2002] or MetaCyc_GHE9_2044_MONOMER | -
(E)-4-hydroxy-3-methylbut-2-en-1-yl-diphosphate:oxidized ferredoxin oxidoreductase (hydrating) | H(+) + 2-C-methyl-D-erythritol 2,4-cyclic diphosphate(2-) + 2 reduced ferredoxin <-> 2 oxidized ferredoxin + H2O + 1-hydroxy-2-methyl-2-(E)-butenyl 4-diphosphate | intracellular | 1.17.7.1 | ispG [Pcryo_0652] or MetaCyc_GHE9_676_MONOMER | -
R08210 | Dimethylallyl diphosphate + H2O + NAD(+) <-> H(+) + NADH(2-) + 1-hydroxy-2-methyl-2-(E)-butenyl 4-diphosphate | intracellular | 1.17.1.2 | ispH [Pcryo_2002] | -
isopentenyl-diphosphate:NAD(P)+ oxidoreductase | H2O + NADP(+) + Isopentenyl diphosphate <-> H(+) + NADPH + 1-hydroxy-2-methyl-2-(E)-butenyl 4-diphosphate | intracellular | 1.17.1.2 | ispH [Pcryo_2002] or MetaCyc_GHE9_2044_MONOMER | -
isopentenyl-diphosphate:NAD+ oxidoreductase | H2O + NAD(+) + Isopentenyl diphosphate <-> H(+) + NADH(2-) + 1-hydroxy-2-methyl-2-(E)-butenyl 4-diphosphate | intracellular | 1.17.1.2 | ispH [Pcryo_2002] | -
2-trans,6-trans-farnesol:NADP+ 1-oxidoreductase | H(+) + (2E,6E)-farnesal + NADPH <-> (2E,6E)-farnesol + NADP(+) | intracellular | 1.1.1.216 | - | -
ATP:4-(Cytidine 5'-diphospho)-2-C-methyl-D-erythritol 2-phosphotransferase | H(+) + 4-CDP-2-C-methyl-D-erythritol 2-phosphate + ADP <-> 4-CDP-2-C-methyl-D-erythritol(2-) + ATP | intracellular | 2.7.1.148 | ispE [Pcryo_0186] or MetaCyc_GHE9_193_MONOMER | -
2-Phospho-4-(cytidine 5'-diphospho)-2-C-methyl-D-erythritol CMP-lyase (cyclizing) | 4-CDP-2-C-methyl-D-erythritol 2-phosphate <-> 2-C-methyl-D-erythritol 2,4-cyclic diphosphate(2-) + CMP | intracellular | 4.6.1.12 | ispF [Pcryo_1149] or MetaCyc_GHE9_1179_MONOMER | -
Isopentenyl-diphosphate delta3-delta2-isomerase | Dimethylallyl diphosphate <-> Isopentenyl diphosphate | intracellular | 5.3.3.2 | - | -
GPPSYN-RXN | Dimethylallyl diphosphate + Isopentenyl diphosphate <-> Geranyl diphosphate + diphosphate(3-) | intracellular | 2.5.1.1, 2.5.1.10, 2.5.1.29 | PCRYO_RS11380 [Pcryo_2228] | -
Geranyl-diphosphate:isopentenyl-diphosphate geranyltrans-transferase | Geranyl diphosphate + Isopentenyl diphosphate <-> diphosphate(3-) + Farnesyl diphosphate | intracellular | 2.5.1.1, 2.5.1.10, 2.5.1.29 | PCRYO_RS11380 [Pcryo_2228] | -
(2E,6E)-farnesyl-diphosphate:isopentenyl-diphosphate cistransferase (adding 8 isopentenyl units) | Farnesyl diphosphate + 8 Isopentenyl diphosphate <-> 8 diphosphate(3-) + Undecaprenyl diphosphate | intracellular | 2.5.1.31 | uppS [Pcryo_1712] or MetaCyc_GHE9_1747_MONOMER | -
(2E,6E)-farnesyl-diphosphate:isopentenyl-diphosphate farnesyltranstransferase (adding 5 isopentenyl units) | Farnesyl diphosphate + 5 Isopentenyl diphosphate <-> 5 diphosphate(3-) + all-trans-Octaprenyl diphosphate | intracellular | 2.5.1.90 | PCRYO_RS08970 [Pcryo_1756] | -
(2E,6E)-farnesyl-diphosphate:isopentenyl-diphosphate farnesyltranstransferase (adding 4 isopentenyl units) | Farnesyl diphosphate + 4 Isopentenyl diphosphate <-> 4 diphosphate(3-) + all-trans-Heptaprenyl diphosphate | intracellular | 2.5.1.30 | MetaCyc_GHE9_1794_MONOMER | -